Mythimna unipuncta nucleopolyhedrovirus 7

Carbohydrate-active enzymes of this genome, by CAZy family (locus or protein name [GenBank protein]).
Taxonomy ID: 447897
Lineage: Viruses; Viruses incertae sedis; Naldaviricetes; Lefavirales; Baculoviridae; Alphabaculovirus; unclassified Alphabaculovirus
Glycoside Hydrolases (GH) in 2 proteins; GlycosylTransferases (GT) in 2 proteins; Polysaccharide Lyases (PL) in 2 proteins; Auxiliary Activitys (AA) in 1 proteins; Carbohydrate-Binding Modules (CBM) in 2 proteins

GH18
  ORF (fragment) [AUV65312.1]
  chitinase [AUV65301.1]
GT1
  EGT [AUV65294.1]
GT8
  P13 [AUV65332.1]
PL23
  ODV-E66B [AUV65390.1]
  ODV-E66A [AUV65334.1]
AA10
  GP37 [AUV65296.1]
CBM14
  ORF [AUV65410.1]
  VP91 [AUV65356.1]